Lipopolysaccharide biosynthesis in Bradyrhizobium huanghuaihaiense

Class: Bacterial outer membrane biogenesis. Proteins placed by automatic annotation (unreviewed entries).

Member: 3-deoxy-8-phosphooctulonate synthase (EC 2.5.1.55). Genes: kdsA (IQ16_03437, A0A562RQ19)
  D-arabinose 5-phosphate + phosphoenolpyruvate + H2O = 3-deoxy-alpha-D-manno-2-octulosonate-8-phosphate + phosphate [RHEA:14053]
